# Cell division > cell cycle organisation > metaphase to anaphase transition > Anaphase-Promoting Complex/Cyclosome (APC/C)-dependent ubiquitination > APC/C E3 ubiquitin protein ligase complex > arc lamp subcomplex > component APC3

Organism: Lotus japonicus
Source: MapMan bin assignment (MapMan store resource 543)

Genes assigned to this bin (2):
- lotjagi2g1v0058900
- lotjagi1g1v0524200

Identifier: 13.2.4.1.1.2.1
Parent bin: Cell division > cell cycle organisation > metaphase to anaphase transition > Anaphase-Promoting Complex/Cyclosome (APC/C)-dependent ubiquitination > APC/C E3 ubiquitin protein ligase complex > arc lamp subcomplex
